Glycolysis / Gluconeogenesis - Blattabacterium Cpu (Cryptocercus punctulatus)
KEGG pathway bcp00010
Organism: Blattabacterium Cpu (Cryptocercus punctulatus) (Prokaryotes > Bacteria > Bacteroidota > Blattabacterium)
Projected from a reference pathway through KEGG orthologs, so not all of it need apply to this organism.
Class: Metabolism > Carbohydrate metabolism

[Gluconeogenesis, oxaloacetate => fructose-6P (module M00003, complete in this genome)]
1) Oxaloacetate => Phosphoenolpyruvate. ATP + Oxaloacetate <=> ADP + Phosphoenolpyruvate + CO2 (R00341, EC 4.1.1.49). Catalysed by phosphoenolpyruvate carboxykinase (ATP): pckA (BLBCPU_069).
2) Phosphoenolpyruvate <=> 2-Phospho-D-glycerate. 2-Phospho-D-glycerate <=> Phosphoenolpyruvate + H2O (R00658, EC 4.2.1.11). Catalysed by enolase 1/2/3: eno (BLBCPU_255).
3) 2-Phospho-D-glycerate <=> 3-Phospho-D-glycerate (R01518, EC 5.4.2.12). Catalysed by 2,3-bisphosphoglycerate-independent phosphoglycerate mutase: gpmI (BLBCPU_222).
4) 3-Phospho-D-glycerate <=> 3-Phospho-D-glyceroyl phosphate. ATP + 3-Phospho-D-glycerate <=> ADP + 3-Phospho-D-glyceroyl phosphate (R01512, EC 2.7.2.3). Catalysed by phosphoglycerate kinase: pgk (BLBCPU_276).
5) 3-Phospho-D-glyceroyl phosphate <=> D-Glyceraldehyde 3-phosphate. D-Glyceraldehyde 3-phosphate + Orthophosphate + NAD+ <=> 3-Phospho-D-glyceroyl phosphate + NADH + H+ (R01061, EC 1.2.1.12). Catalysed by glyceraldehyde 3-phosphate dehydrogenase (phosphorylating): gapA (BLBCPU_042).
6) D-Glyceraldehyde 3-phosphate <=> Glycerone phosphate (R01015, EC 5.3.1.1). Catalysed by triosephosphate isomerase (TIM): tpiA (BLBCPU_096).
7) Glycerone phosphate + D-Glyceraldehyde 3-phosphate <=> D-Fructose 1,6-bisphosphate. D-Fructose 1,6-bisphosphate <=> Glycerone phosphate + D-Glyceraldehyde 3-phosphate (R01068, EC 4.1.2.13). Catalysed by fructose-bisphosphate aldolase, class II: fba (BLBCPU_445).
8) D-Fructose 1,6-bisphosphate => D-Fructose 6-phosphate. D-Fructose 1,6-bisphosphate + H2O <=> D-Fructose 6-phosphate + Orthophosphate (R00762, EC 3.1.3.11). Catalysed by fructose-1,6-bisphosphatase I: fbp (BLBCPU_477).

[Pyruvate oxidation, pyruvate => acetyl-CoA (module M00307, complete in this genome)]
1) Pyruvate + Thiamin diphosphate => 2-(alpha-Hydroxyethyl)thiamine diphosphate. Pyruvate + Thiamin diphosphate <=> 2-(alpha-Hydroxyethyl)thiamine diphosphate + CO2 (R00014, EC 1.2.4.1). Catalysed by pyruvate dehydrogenase E1 component subunit alpha: pdhA (BLBCPU_091); pyruvate dehydrogenase E1 component subunit beta: pdhB (BLBCPU_414).
2) 2-(alpha-Hydroxyethyl)thiamine diphosphate + Enzyme N6-(lipoyl)lysine <=> [Dihydrolipoyllysine-residue acetyltransferase] S-acetyldihydrolipoyllysine + Thiamin diphosphate (R03270, EC 1.2.4.1). Catalysed by pyruvate dehydrogenase E1 component subunit alpha: pdhA; pyruvate dehydrogenase E1 component subunit beta: pdhB.
3) [Dihydrolipoyllysine-residue acetyltransferase] S-acetyldihydrolipoyllysine <=> Acetyl-CoA + Enzyme N6-(dihydrolipoyl)lysine. Acetyl-CoA + Enzyme N6-(dihydrolipoyl)lysine <=> CoA + [Dihydrolipoyllysine-residue acetyltransferase] S-acetyldihydrolipoyllysine (R02569, EC 2.3.1.12). Catalysed by pyruvate dehydrogenase E2 component (dihydrolipoyllysine-residue acetyltransferase): aceF (BLBCPU_090).
* Alternative to steps 1-3: Pyruvate => Acetyl-CoA. Pyruvate + CoA + NAD+ <=> Acetyl-CoA + CO2 + NADH + H+ (R00209, EC 1.2.1.104). Catalysed by pyruvate dehydrogenase E1 component subunit alpha: pdhA; pyruvate dehydrogenase E1 component subunit beta: pdhB; dihydrolipoyl dehydrogenase: lpdA (BLBCPU_137), lpdA (BLBCPU_205); pyruvate dehydrogenase E2 component (dihydrolipoyllysine-residue acetyltransferase): aceF.
4) Enzyme N6-(dihydrolipoyl)lysine <=> Enzyme N6-(lipoyl)lysine. Enzyme N6-(dihydrolipoyl)lysine + NAD+ <=> Enzyme N6-(lipoyl)lysine + NADH + H+ (R07618, EC 1.8.1.4). Catalysed by dihydrolipoyl dehydrogenase: lpdA.

[Modules complete in this genome]
* Gluconeogenesis, oxaloacetate => fructose-6P (M00003)
* Pyruvate oxidation, pyruvate => acetyl-CoA (M00307)
